Tetrahydrofolate biosynthesis in Hominimerdicola alba SY3

Class: Cofactor biosynthesis. Proteins placed by automatic annotation (unreviewed entries).

Sub-pathway: 2-amino-4-hydroxy-6-hydroxymethyl-7,8-dihydropteridine diphosphate from 7,8-dihydroneopterin triphosphate
Step 4 of 4: 2-amino-4-hydroxy-6-hydroxymethyldihydropteridine diphosphokinase (EC 2.7.6.3); dihydroneopterin aldolase (EC 4.1.2.25). Genes: RASY3_16755 (A0A011VRU3)
  6-hydroxymethyl-7,8-dihydropterin + ATP = (7,8-dihydropterin-6-yl)methyl diphosphate + AMP + H(+) [RHEA:11412]
  7,8-dihydroneopterin = 6-hydroxymethyl-7,8-dihydropterin + glycolaldehyde [RHEA:10540]

Sub-pathway: 7,8-dihydrofolate from 2-amino-4-hydroxy-6-hydroxymethyl-7,8-dihydropteridine diphosphate and 4-aminobenzoate
Step 1 of 2: dihydropteroate synthase (EC 2.5.1.15). Genes: RASY3_16760 (A0A011UXM6)
  (7,8-dihydropterin-6-yl)methyl diphosphate + 4-aminobenzoate = 7,8-dihydropteroate + diphosphate [RHEA:19949]

Sub-pathway: 5,6,7,8-tetrahydrofolate from 7,8-dihydrofolate
Step 1 of 1: dihydrofolate reductase (EC 1.5.1.3). Genes: RASY3_16750 (A0A011WLQ3)
  (6S)-5,6,7,8-tetrahydrofolate + NADP(+) = 7,8-dihydrofolate + NADPH + H(+) [RHEA:15009]
